# Protein modification > glycosylation > N-linked glycosylation > complex N-glycan maturation

Organism: Solanum tuberosum
Source: MapMan bin assignment (Mercator4 v7, UniTato)

18 > 1 > 1 > 6 > 1 (3):
Soltu.DM.03G005380 Soltu.DM.05G011650 Soltu.DM.05G011640

Protein modification > glycosylation > N-linked glycosylation > complex N-glycan maturation > class-II glucosidase II heterodimer (2):
Soltu.DM.04G018190, Soltu.DM.12G001280

18 > 1 > 1 > 6 > 3 (2):
- Soltu.DM.06G021850
- Soltu.DM.03G037720

18 > 1 > 1 > 6 > 4 (1):
Soltu.DM.02G032460

18 > 1 > 1 > 6 > 5 (1):
- Soltu.DM.01G051890

18 > 1 > 1 > 6 > 6 (1):
- Soltu.DM.07G015290

Protein modification > glycosylation > N-linked glycosylation > complex N-glycan maturation > beta-1,2-xylosyltransferase (1):
- Soltu.DM.07G026850

18 > 1 > 1 > 6 > 8 (2):
Soltu.DM.10G015040 Soltu.DM.01G047600

Protein modification > glycosylation > N-linked glycosylation > complex N-glycan maturation > beta-1,3-galactosyltransferase (1):
Soltu.DM.05G005090

Protein modification > glycosylation > N-linked glycosylation > complex N-glycan maturation > alpha-1,4-fucosyltransferase (1):
- Soltu.DM.06G020240

Identifier: 18.1.1.6
Parent bin: Protein modification > glycosylation > N-linked glycosylation
Child terms with annotated genes: 18 > 1 > 1 > 6 > 1 (3); Protein modification > glycosylation > N-linked glycosylation > complex N-glycan maturation > class-II glucosidase II heterodimer (2); 18 > 1 > 1 > 6 > 3 (2); 18 > 1 > 1 > 6 > 4 (1); 18 > 1 > 1 > 6 > 5 (1); 18 > 1 > 1 > 6 > 6 (1); Protein modification > glycosylation > N-linked glycosylation > complex N-glycan maturation > beta-1,2-xylosyltransferase (1); 18 > 1 > 1 > 6 > 8 (2); Protein modification > glycosylation > N-linked glycosylation > complex N-glycan maturation > beta-1,3-galactosyltransferase (1); Protein modification > glycosylation > N-linked glycosylation > complex N-glycan maturation > alpha-1,4-fucosyltransferase (1)
